Degradation of the extracellular matrix

Organism: Schizosaccharomyces pombe
Source: Reactome R-SPO-1474228; GO: extracellular matrix disassembly (GO:0022617)

Inferred computationally, by protein orthology, from the curated human pathway; names of forms and residue numbers follow that pathway's proteins.

Evidence (PubMed): 21087458, 12801404, 2164689, 16405877, 12730128, 7583637, 21917992

Parent pathway: Extracellular matrix organization
Child pathways:
- Collagen degradation

Participating genes (sub-pathways included) (1): SPAC1039.07c